# Fitm2
Organism: Mus musculus (translated from human by orthology)
Evidence: text mining, prediction, high-throughput screens or automatic expansion of pathway diagrams; not curated as such by hand
Identifier: P59266
Protein name: Acyl-coenzyme A diphosphatase FITM2

Text-mined or predicted regulation:
1. Transcription factors without a cited paper, each regulates transcription of Fitm2: Cebpa [ARACNe-GTEx, PAZAR, DoRothEA confidence D]; Ctcf [ENCODE-proximal, PAZAR, DoRothEA confidence D]; Esr1, Ets1, Foxa1, Foxp1, Hnf4a, Mitf, Stat1, Tfap2c, Znf263 [PAZAR, DoRothEA confidence D]; Rad21 [ENCODE-proximal]